Menaquinone biosynthesis in Sphingobium boeckii

Class: Quinol/quinone metabolism. Proteins placed by automatic annotation (unreviewed entries).

Sub-pathway: menaquinol from 1,4-dihydroxy-2-naphthoate
Step 2 of 2: demethylmenaquinone methyltransferase (EC 2.1.1.163); 2-methoxy-6-polyprenyl-1,4-benzoquinol methylase (EC 2.1.1.201). Genes: ubiE (FHS49_001188, A0A7W9AGD6)
  a 2-demethylmenaquinol + S-adenosyl-L-methionine = a menaquinol + S-adenosyl-L-homocysteine + H(+) [RHEA:42640]
  a 2-methoxy-6-(all-trans-polyprenyl)benzene-1,4-diol + S-adenosyl-L-methionine = a 5-methoxy-2-methyl-3-(all-trans-polyprenyl)benzene-1,4-diol + S-adenosyl-L-homocysteine + H(+) [RHEA:28286]
